# RNA processing > organelle machinery > RNA modification > C-to-U RNA editing > PPR-type RNA editing factor activities > RNA editing factor (OTP82)

Organism: Cardamine hirsuta
Source: MapMan bin assignment (PLAZA 5.0)

Genes assigned to this bin (1):
- CARHR007890

Identifier: 16.11.3.3.4.52
Parent bin: RNA processing > organelle machinery > RNA modification > C-to-U RNA editing > PPR-type RNA editing factor activities
